Path2Models BMID000000141028: One carbon pool by folate
Organism: Arthroderma benhamiae (strain ATCC MYA-4681 / CBS 112371)
22 reactions and 12 genes.
The model assigns no subsystems; reactions are grouped by the KEGG pathway of their KEGG reaction, so a group may be only a fragment of its pathway. Arrows are two-way because the pipeline did not curate directions.

1. 5,10-Methylenetetrahydrofolate:dUMP C-methyltransferase (MNXR5095_i), EC 2.1.1.45
   (6R)-5,10-methylenetetrahydrofolate + dUMP <=> dTMP + dihydrofolate(2-)  (intracellular)
   Genes: ARB_03572

2. 5,6,7,8-tetrahydrofolate:NAD+ oxidoreductase (MNXR14705_i), EC 1.5.1.3
   H(+) + NADH(2-) + dihydrofolate(2-) <=> (6S)-5,6,7,8-tetrahydrofolate + NAD(+)  (intracellular)
   Genes: ARB_04887

3. 5,10-methylenetetrahydrofolate:NAD+ oxidoreductase (MNXR3643_i), EC 1.5.1.15, 1.5.1.5
   (6R)-5,10-methylenetetrahydrofolate + NAD(+) <=> NADH(2-) + (6R)-5,10-methenyltetrahydrofolate  (intracellular)
   Genes: ARB_06549 or ARB_04625

4. R04326 (MNXR15637_i), EC 2.1.2.2
   H2O + N(1)-(5-phospho-D-ribosyl)glycinamide(1-) + (6R)-5,10-methenyltetrahydrofolate <=> 2 H(+) + N(2)-formyl-N(1)-(5-phospho-D-ribosyl)glycinamide(2-) + (6S)-5,6,7,8-tetrahydrofolate  (intracellular)
   Genes: ARB_04572

5. 10-Formyltetrahydrofolate:5'-phosphoribosylglycinamide formyltransferase (MNXR2551_i), EC 2.1.2.2
   H(+) + N(2)-formyl-N(1)-(5-phospho-D-ribosyl)glycinamide(2-) + (6S)-5,6,7,8-tetrahydrofolate <=> 10-formyltetrahydrofolate(2-) + N(1)-(5-phospho-D-ribosyl)glycinamide(1-)  (intracellular)
   Genes: ARB_04572 or ARB_00121 or ARB_04625

6. 10-Formyltetrahydrofolate:5'-phosphoribosyl-5-amino-4-imidazolecarboxamide formyltransferase (MNXR588_i), EC 2.1.2.3
   10-formyltetrahydrofolate(2-) + 5-amino-1-(5-phospho-D-ribosyl)imidazole-4-carboxamide(2-) <=> 5-formamido-1-(5-phospho-D-ribosyl)imidazole-4-carboxamide(2-) + (6S)-5,6,7,8-tetrahydrofolate  (intracellular)
   Genes: ARB_00121 or ARB_04572 or ARB_04625

7. 5,10-Methylenetetrahydrofolate:glycine hydroxymethyltransferase (MNXR2619_i), EC 2.1.2.1
   (6R)-5,10-methylenetetrahydrofolate + H2O + glycine <=> L-serine + (6S)-5,6,7,8-tetrahydrofolate  (intracellular)
   Genes: ARB_01165 or ARB_07697 or ARB_02836

8. S-aminomethyldihydrolipoylprotein:(6S)-tetrahydrofolate aminomethyltransferase (ammonia-forming) (MNXR55550_i), EC 2.1.2.10
   NH4(+) + dihydrolipoylprotein + (6R)-5,10-methylenetetrahydrofolate <=> (6S)-5,6,7,8-tetrahydrofolate + S(8)-aminomethyldihydrolipoylprotein  (intracellular)
   Genes: ARB_02836 or ARB_01165 or ARB_07697

9. 5,6,7,8-tetrahydrofolate:NADP+ oxidoreductase (MNXR1561_i), EC 1.5.1.3
   H(+) + dihydrofolate(2-) + NADPH <=> NADP(+) + (6S)-5,6,7,8-tetrahydrofolate  (intracellular)
   Genes: ARB_04887

10. dihydrofolate:NADP+ oxidoreductase (MNXR2269_i), EC 1.5.1.3
   H(+) + NADPH + folate <=> dihydrofolate(2-) + NADP(+)  (intracellular)
   Genes: ARB_04887

11. dihydrofolate:NAD+ oxidoreductase (MNXR14999_i), EC 1.5.1.3
   H(+) + NADH(2-) + folate <=> dihydrofolate(2-) + NAD(+)  (intracellular)
   Genes: ARB_04887

12. 5-methyltetrahydrofolate:NAD+ oxidoreductase (MNXR3644_i), EC 1.5.1.20
   H(+) + NADH(2-) + (6R)-5,10-methylenetetrahydrofolate <=> 5-methyltetrahydrofolate(2-) + NAD(+)  (intracellular)
   Genes: ARB_01328 or ARB_06846

13. 5-methyltetrahydrofolate:NADP+ oxidoreductase (MNXR3645_i), EC 1.5.1.20, 1.7.99.5
   H(+) + (6R)-5,10-methylenetetrahydrofolate + NADPH <=> 5-methyltetrahydrofolate(2-) + NADP(+)  (intracellular)
   Genes: ARB_01328 or ARB_06846

14. 5-Methyltetrahydrofolate:L-homocysteine S-methyltransferase (MNXR3495_i), EC 2.1.1.13, 2.1.1.14
   L-methionine zwitterion + (6S)-5,6,7,8-tetrahydrofolate <=> homocysteine zwitterion + 5-methyltetrahydrofolate(2-)  (intracellular)
   Genes: ARB_01575

15. 5-methyltetrahydrofolate:ferredoxin oxidoreductase (MNXR8683_i), EC 1.5.7.1
   2 H(+) + 2 reduced ferredoxin + (6R)-5,10-methylenetetrahydrofolate <=> 2 oxidized ferredoxin + 5-methyltetrahydrofolate(2-)  (intracellular)
   Genes: ARB_01328 or ARB_06846

16. 5,10-methylenetetrahydrofolate:NADP+ oxidoreductase (MNXR3642_i), EC 1.5.1.5
   (6R)-5,10-methylenetetrahydrofolate + NADP(+) <=> (6R)-5,10-methenyltetrahydrofolate + NADPH  (intracellular)
   Genes: ARB_04625 or ARB_06549

17. 5,10-Methenyltetrahydrofolate 5-hydrolase (decyclizing) (MNXR3641_i), EC 3.5.4.9, 6.3.4.3
   H2O + (6R)-5,10-methenyltetrahydrofolate <=> H(+) + 10-formyltetrahydrofolate(2-)  (intracellular)
   Genes: ARB_04625

18. Formate:tetrahydrofolate ligase (ADP-forming) (MNXR2319_i), EC 3.5.4.9, 6.3.4.3
   ATP + formate + (6S)-5,6,7,8-tetrahydrofolate <=> 10-formyltetrahydrofolate(2-) + ADP + phosphate  (intracellular)
   Genes: ARB_04625 or ARB_00121 or ARB_04572

19. S-Aminomethyldihydrolipoylprotein:(6S)-tetrahydrofolate aminomethyltransferase (ammonia-forming) (MNXR55428_i), EC 2.1.2.10
   H2O + (6R)-5,10-methenyltetrahydrofolate <=> H(+) + 5-Formyltetrahydrofolate  (intracellular)
   Genes: ARB_02836

20. 5,6,7,8-tetrahydrofolate:NADP+ oxidoreductase (MNXR14707_i), EC 1.5.1.3
   2 H(+) + 2 NADPH + folate <=> 2 NADP(+) + (6S)-5,6,7,8-tetrahydrofolate  (intracellular)
   Genes: ARB_04887

21. 5,6,7,8-tetrahydrofolate:NAD+ oxidoreductase (MNXR14706_i), EC 1.5.1.3
   2 H(+) + 2 NADH(2-) + folate <=> (6S)-5,6,7,8-tetrahydrofolate + 2 NAD(+)  (intracellular)
   Genes: ARB_04887

22. 5,10-Methylenetetrahydrofolate:D-alanine 2-hydroxymethyltransferase (MNXR14750_i), EC 2.1.2.7
   D-alanine zwitterion + (6R)-5,10-methylenetetrahydrofolate + H2O <=> 2-methylserine zwitterion + (6S)-5,6,7,8-tetrahydrofolate  (intracellular)
   Genes: ARB_01165 or ARB_02836 or ARB_07697